Transport, Outer Membrane in Friedmanniella sagamiharensis DSM 21743
Subsystem of EMBL GEMs Friedmanniella sagamiharensis DSM 21743, a genome-scale metabolic model of Friedmanniella sagamiharensis DSM 21743. It holds 7 reactions and 2 genes.
The model file names no subsystems; reactions are grouped by the subsystem or pathway that their identifiers have in BiGG, VMH, KEGG or MetaCyc, so a group may be only a fragment of its pathway.

- 2-Dehydro-D-gluconate [extracellular space] <-> 2-Dehydro-D-gluconate [periplasm]. Ketogluconate transport via diffusion  extracellular to periplasm, no gene assigned.
- Arsenate [extracellular space] <-> Arsenate [periplasm]. Arsenate transporter (extracellular to periplasm), no gene assigned.
- Benzaldehyde [periplasm] <-> Benzaldehyde [extracellular space]. Benzaldehyde transport via diffusion (Extra-organism to periplasm), no gene assigned.
- 4-Hydroxyphenylacetate [extracellular space] <-> 4-Hydroxyphenylacetate [periplasm]. 4-hydroxyphenylacetate transport via diffusion (extracellular to periplasm), encoded by WP_091073842.1 or WP_091079450.1.
- Isobutyrate [extracellular space] <-> Isobutyrate [periplasm]. Isobutyrate transport via diffusion (extracellular to periplasm), no gene assigned.
- Protoheme [periplasm] -> Protoheme [extracellular space]. Protoheme transport irreversible out via diffusion (periplasm to extracellular), no gene assigned.
- H+ [periplasm] + Salmochelin-S4-Fe-III [extracellular space] -> H+ [cytosol] + Salmochelin-S4-Fe-III [periplasm]. Salmochelin S4 Fe III transport via ton system extracellular, no gene assigned.